Acetyl-CoA biosynthesis in Pseudoleptotrichia goodfellowii F0264

Class: Metabolic intermediate biosynthesis. Proteins placed by automatic annotation (unreviewed entries).

Sub-pathway: acetyl-CoA from acetate
Step 1 of 2: acetate kinase (EC 2.7.2.1). Genes: ackA (HMPREF0554_2476, D0GK81)
  acetate + ATP = acetyl phosphate + ADP [RHEA:11352]
